Organism: Drosophila melanogaster

Ligands in cell-cell communication lists:
ATP6AP2 (ATPase H(+)-transporting accessory protein 2): listed by FlyPhoneDB2; other; low rank; prediction
BthD (Selenoprotein BthD): listed by FlyPhoneDB2; other; low rank; prediction
TotA (Protein Turandot A): listed by FlyPhoneDB2; other; low rank; prediction

Receptor: Pgant1
Protein name: Polypeptide N-acetylgalactosaminyltransferase 1